Pyridoxal 5'-phosphate biosynthesis in Chloroflexus islandicus

Class: Cofactor biosynthesis. Proteins placed by automatic annotation (unreviewed entries).

Member: pyridoxal 5'-phosphate synthase (glutamine hydrolyzing) (EC 4.3.3.6). Genes: pdxS (A6A03_18400, A0A178M4F1)
  aldehydo-D-ribose 5-phosphate + D-glyceraldehyde 3-phosphate + L-glutamine = pyridoxal 5'-phosphate + L-glutamate + phosphate + 3 H2O + H(+) [RHEA:31507]
Member: pyridoxal 5'-phosphate synthase (glutamine hydrolyzing) (EC 4.3.3.6); glutaminase (EC 3.5.1.2). Genes: pdxT (A6A03_18395, A0A178M4F5)
  aldehydo-D-ribose 5-phosphate + D-glyceraldehyde 3-phosphate + L-glutamine = pyridoxal 5'-phosphate + L-glutamate + phosphate + 3 H2O + H(+) [RHEA:31507]
  L-glutamine + H2O = L-glutamate + NH4(+) [RHEA:15889]
